A KEGG organism pathway
Organism: Fusarium pseudograminearum (Eukaryotes > Fungi > Ascomycetes > Sordariomycetes)
Projected from a reference pathway through KEGG orthologs, so not all of it need apply to this organism.

Interactions and regulation (reference wiring, genes placed by orthology)
4-Aminobutanoate is linked to FPSE_06966 [SLC6A1]/FPSE_08748 [SLC6A1]/FPSE_08937 [SLC6A1] (relation type not given).
4-Aminobutanoate is linked to FPSE_08618 [SLC32A] (relation type not given).
Glycine is linked to FPSE_08618 [SLC32A] (relation type not given).

Genes
FPSE_05940: hypothetical protein [K02677; EC 2.7.11.13]
PKAC (FPSE_00184): PKAC [K04345; EC 2.7.11.11]
FPSE_07713: hypothetical protein [K04345; EC 2.7.11.11]
FPSE_05894: hypothetical protein [K04630]
FPSE_06126: hypothetical protein [K04630]
FPSE_00124: hypothetical protein [K04536]
FPSE_06966: hypothetical protein [K05034]
FPSE_08748: hypothetical protein [K05034]
FPSE_08937: hypothetical protein [K05034]
FPSE_08618: hypothetical protein [K15015]
FPSE_05966: hypothetical protein [K01049; EC 3.1.1.7]
FPSE_11446: hypothetical protein [K01049; EC 3.1.1.7]
FPSE_12107: hypothetical protein [K01049; EC 3.1.1.7]
FPSE_10943: hypothetical protein [K28838; EC 3.1.1.42]

Name of this pathway: Neuroactive ligand signaling - Fusarium pseudograminearum
KEGG pathway fpu04082
Class: Environmental Information Processing > Signaling molecules and interaction
